L-lysine biosynthesis via AAA pathway in Bizionia saleffrena

Class: Amino-acid biosynthesis. Proteins placed by automatic annotation (unreviewed entries).

Sub-pathway: L-lysine from L-alpha-aminoadipate (fungal route)
Step 3 of 3: saccharopine dehydrogenase (NAD(+), L-lysine-forming) (EC 1.5.1.7). Genes: ES676_07500 (A0A8H2QEM8)
  L-saccharopine + NAD(+) + H2O = L-lysine + 2-oxoglutarate + NADH + H(+) [RHEA:12440]
